Type VII secretion system in Fluviicola taffensis DSM 16823

Genome GCF_000194605.1 (Bacteroidota); 1 of 11 orthologous groups present.

- EccA, AAA family ATPase, includes type VII secretion system ATPase EccA (COG1223): FLUTA_RS15185 (WP_245545450.1, 255 aa)
Not found in this genome: EccB (COG6049), EccC (COG6062), EccE (COG6050), EspE (COG6052), EspF (COG6053), EspG (COG6054), EspH (COG6055), EspJ (COG6056), EspK (COG6057), EssA (COG6051)
